Cysteine and methionine metabolism - Candidatus Methanogranum gryphiswaldense
KEGG pathway meuz00270
Organism: Candidatus Methanogranum gryphiswaldense (Prokaryotes > Archaea > Thermoplasmatota > Methanogranum)
Projected from a reference pathway through KEGG orthologs, so not all of it need apply to this organism.
Class: Metabolism > Amino acid metabolism

[Cysteine biosynthesis, serine => cysteine (module M00021, complete in this genome)]
1. L-Serine <=> O-Acetyl-L-serine. L-Serine + Acetyl-CoA <=> O-Acetyl-L-serine + CoA (R00586, EC 2.3.1.30). Catalysed by serine O-acetyltransferase: cysE (KRP56_03275).
2. O-Acetyl-L-serine + Hydrogen sulfide => L-Cysteine. O-Acetyl-L-serine + Hydrogen sulfide <=> L-Cysteine + Acetate (R00897, EC 2.5.1.47). Catalysed by cysteine synthase: cysK (KRP56_04775), KRP56_05455, cysK (KRP56_05525).

[Methionine biosynthesis, aspartate => homoserine => methionine (module M00017, partly present)]
1. L-Aspartate => 4-Phospho-L-aspartate. ATP + L-Aspartate <=> ADP + 4-Phospho-L-aspartate (R00480, EC 2.7.2.4). Catalysed by aspartate kinase: KRP56_07270.
2. 4-Phospho-L-aspartate => L-Aspartate 4-semialdehyde. L-Aspartate 4-semialdehyde + Orthophosphate + NADP+ <=> 4-Phospho-L-aspartate + NADPH + H+ (R02291, EC 1.2.1.11). Catalysed by aspartate-semialdehyde dehydrogenase: asd (KRP56_02675).
3. L-Aspartate 4-semialdehyde <=> L-Homoserine. L-Homoserine + NAD+ <=> L-Aspartate 4-semialdehyde + NADH + H+ (R01773, EC 1.1.1.3). Catalysed by homoserine dehydrogenase: KRP56_06500. Alternatively: L-Homoserine + NADP+ <=> L-Aspartate 4-semialdehyde + NADPH + H+ (R01775, EC 1.1.1.3). Catalysed by homoserine dehydrogenase: KRP56_06500.
4. L-Homoserine <=> O-Succinyl-L-homoserine. Succinyl-CoA + L-Homoserine <=> CoA + O-Succinyl-L-homoserine (R01777, EC 2.3.1.46). Catalysed by homoserine O-succinyltransferase/O-acetyltransferase: metA (KRP56_04790).
5. O-Succinyl-L-homoserine => L-Cystathionine. Reaction R03260. No gene is listed for this step.
6. From the product of step 3: L-Homoserine => O-Phospho-L-homoserine. ATP + L-Homoserine <=> ADP + O-Phospho-L-homoserine (R01771, EC 2.7.1.39). Catalysed by homoserine kinase: KRP56_05230.
7. O-Phospho-L-homoserine => L-Cystathionine. Reaction R13363. No gene is listed for this step.
8. L-Cystathionine => L-Homocysteine. L-Cystathionine + H2O <=> L-Homocysteine + Ammonia + Pyruvate (R01286, EC 4.4.1.13). Catalysed by cysteine-S-conjugate beta-lyase: KRP56_05460.
9. L-Homocysteine => L-Methionine. Reaction R00946 or R04405. No gene is listed for this step.

[Methionine degradation (module M00035, partly present)]
1. L-Methionine => S-Adenosyl-L-methionine. Orthophosphate + Diphosphate + S-Adenosyl-L-methionine <=> ATP + L-Methionine + H2O (R00177, EC 2.5.1.6). Catalysed by S-adenosylmethionine synthetase: KRP56_05805.
2. S-Adenosyl-L-methionine => S-Adenosyl-L-homocysteine. S-Adenosyl-L-methionine + DNA cytosine <=> S-Adenosyl-L-homocysteine + 5-Methylcytosine in DNA (R04858, EC 2.1.1.37). Catalysed by DNA (cytosine-5)-methyltransferase 1: KRP56_03770, dcm (KRP56_07545).
3. S-Adenosyl-L-homocysteine => L-Homocysteine. S-Adenosyl-L-homocysteine + H2O <=> Adenosine + L-Homocysteine (R00192, EC 3.13.2.1). Catalysed by adenosylhomocysteinase: KRP56_00555.
4. L-Serine + L-Homocysteine => L-Cystathionine. Reaction R01290. No gene is listed for this step.

[Further reactions]
  5'-Methylthioadenosine => S-Methyl-5-thio-D-ribose 1-phosphate. 5'-Methylthioadenosine + Orthophosphate <=> Adenine + S-Methyl-5-thio-D-ribose 1-phosphate (R01402, EC 2.4.2.28). Catalysed by 5'-methylthioadenosine phosphorylase: mtnP (KRP56_02435).
  S-Methyl-5-thio-D-ribose 1-phosphate <=> S-Methyl-5-thio-D-ribulose 1-phosphate (R04420, EC 5.3.1.23). Catalysed by methylthioribose-1-phosphate isomerase: mtnA (KRP56_01260).
  Methanethiol => L-Methionine. O-Acetyl-L-homoserine + Methanethiol <=> L-Methionine + Acetate (R00651, EC 2.5.1.49). Catalysed by O-acetylhomoserine (thiol)-lyase: KRP56_03220, KRP56_05040.
  5'-Methylthioadenosine => 5'-S-Methyl-5'-thioinosine. 5'-Methylthioadenosine + H2O <=> 5'-S-Methyl-5'-thioinosine + Ammonia (R09660, EC 3.5.4.31). Catalysed by 5-methylthioadenosine/S-adenosylhomocysteine deaminase: KRP56_01405.
  S-Inosyl-L-homocysteine => S-Adenosyl-L-homocysteine. S-Adenosyl-L-homocysteine + H2O <=> S-Inosyl-L-homocysteine + Ammonia (R00193, EC 3.5.4.28). Catalysed by 5-methylthioadenosine/S-adenosylhomocysteine deaminase: KRP56_01405.
  L-Homoserine => O-Acetyl-L-homoserine. Acetyl-CoA + L-Homoserine <=> CoA + O-Acetyl-L-homoserine (R01776, EC 2.3.1.31). Catalysed by homoserine O-succinyltransferase/O-acetyltransferase: metA.
  O-Acetyl-L-homoserine => L-Homocysteine. O-Acetyl-L-homoserine + Hydrogen sulfide <=> L-Homocysteine + Acetate (R01287, EC 2.5.1.49). Catalysed by O-acetylhomoserine (thiol)-lyase: KRP56_03220, KRP56_05040.
  O-Acetyl-L-homoserine => L-Homocysteine. O-Acetyl-L-homoserine + Thiosulfate + Thioredoxin + H+ <=> L-Homocysteine + Sulfite + Thioredoxin disulfide + Acetate (R02026). Catalysed by O-acetylhomoserine (thiol)-lyase: KRP56_03220, KRP56_05040.
  2-Oxobutanoate <=> (S)-2-Aminobutanoate. (S)-2-Aminobutanoate + 2-Oxoglutarate <=> 2-Oxobutanoate + L-Glutamate (R10991, EC 2.6.1.42). Catalysed by branched-chain amino acid aminotransferase: KRP56_00650.
  L-Cysteine <=> Pyruvate. L-Cysteine + H2O <=> Hydrogen sulfide + Pyruvate + Ammonia (R00782, EC 4.4.1.13). Catalysed by cysteine-S-conjugate beta-lyase: KRP56_05460.
  3-Sulfino-L-alanine => 3-Sulfinylpyruvate. 3-Sulfino-L-alanine + 2-Oxoglutarate <=> 3-Sulfinylpyruvate + L-Glutamate (R02619, EC 2.6.1.1). Catalysed by aspartate aminotransferase: KRP56_00925, KRP56_01930.
  L-Cysteine <=> Mercaptopyruvate. L-Cysteine + 2-Oxoglutarate <=> Mercaptopyruvate + Glutamate (R00896, EC 2.6.1.1). Catalysed by aspartate aminotransferase: KRP56_00925, KRP56_01930.
  L-Cysteate <=> 3-Sulfopyruvate. L-Cysteate + 2-Oxoglutarate <=> 3-Sulfopyruvate + L-Glutamate (R02433, EC 2.6.1.1). Catalysed by aspartate aminotransferase: KRP56_00925, KRP56_01930.
  L-Cystine => Thiocysteine. L-Cystine + H2O <=> Pyruvate + Ammonia + Thiocysteine (R02408, EC 4.4.1.13). Catalysed by cysteine-S-conjugate beta-lyase: KRP56_05460.
  3-Phosphonooxypyruvate <=> 3-Phospho-D-glycerate. 3-Phospho-D-glycerate + NAD+ <=> 3-Phosphonooxypyruvate + NADH + H+ (R01513, EC 1.1.1.95). Catalysed by D-3-phosphoglycerate dehydrogenase / 2-oxoglutarate reductase: serA (KRP56_00935).
  O-Phospho-L-serine => L-Cysteine. O-Phospho-L-serine + Hydrogen sulfide <=> L-Cysteine + Orthophosphate (R07274, EC 2.5.1.47). Catalysed by cysteine synthase: cysK, KRP56_05455.

[Modules complete in this genome]
  Cysteine biosynthesis, serine => cysteine (M00021)
